Pathway: Histidine metabolism - Synechococcus elongatus PCC 7942 = FACHB-805
KEGG pathway syf00340
Organism: Synechococcus elongatus PCC 7942 = FACHB-805 (Prokaryotes > Bacteria > Cyanobacteriota > Synechococcus)
The steps and any description are KEGG's general ones. This genome's genes are matched to them by orthology.
Class: Metabolism > Amino acid metabolism

[Histidine biosynthesis, PRPP => histidine (module M00026, partly present)]
1) 5-Phospho-alpha-D-ribose 1-diphosphate <=> 1-(5-Phospho-D-ribosyl)-ATP. 1-(5-Phospho-D-ribosyl)-ATP + Diphosphate <=> ATP + 5-Phospho-alpha-D-ribose 1-diphosphate (R01071, EC 2.4.2.17). Catalysed by ATP phosphoribosyltransferase: Synpcc7942_0783; ATP phosphoribosyltransferase regulatory subunit: Synpcc7942_0813.
2) 1-(5-Phospho-D-ribosyl)-ATP => Phosphoribosyl-AMP. 1-(5-Phospho-D-ribosyl)-ATP + H2O <=> Phosphoribosyl-AMP + Diphosphate (R04035, EC 3.6.1.31). Catalysed by phosphoribosyl-AMP cyclohydrolase / phosphoribosyl-ATP pyrophosphohydrolase: Synpcc7942_1995.
3) Phosphoribosyl-AMP => 5-(5-Phospho-D-ribosylaminoformimino)-1-(5-phosphoribosyl)-imidazole-4-carboxamide. Phosphoribosyl-AMP + H2O <=> 5-(5-Phospho-D-ribosylaminoformimino)-1-(5-phosphoribosyl)-imidazole-4-carboxamide (R04037, EC 3.5.4.19). Catalysed by phosphoribosyl-AMP cyclohydrolase / phosphoribosyl-ATP pyrophosphohydrolase: Synpcc7942_1995.
4) 5-(5-Phospho-D-ribosylaminoformimino)-1-(5-phosphoribosyl)-imidazole-4-carboxamide <=> N-(5'-Phospho-D-1'-ribulosylformimino)-5-amino-1-(5''-phospho-D-ribosyl)-4-imidazolecarboxamide (R04640, EC 5.3.1.16). Catalysed by phosphoribosylformimino-5-aminoimidazole carboxamide ribotide isomerase: Synpcc7942_1829.
5) N-(5'-Phospho-D-1'-ribulosylformimino)-5-amino-1-(5''-phospho-D-ribosyl)-4-imidazolecarboxamide => D-erythro-1-(Imidazol-4-yl)glycerol 3-phosphate. N-(5'-Phospho-D-1'-ribulosylformimino)-5-amino-1-(5''-phospho-D-ribosyl)-4-imidazolecarboxamide + L-Glutamine <=> D-erythro-1-(Imidazol-4-yl)glycerol 3-phosphate + 1-(5'-Phosphoribosyl)-5-amino-4-imidazolecarboxamide + L-Glutamate (R04558, EC 4.3.2.10). Catalysed by imidazole glycerol-phosphate synthase subunit HisF: Synpcc7942_2087; imidazole glycerol-phosphate synthase subunit HisH: Synpcc7942_1481.
6) D-erythro-1-(Imidazol-4-yl)glycerol 3-phosphate => 3-(Imidazol-4-yl)-2-oxopropyl phosphate. D-erythro-1-(Imidazol-4-yl)glycerol 3-phosphate <=> 3-(Imidazol-4-yl)-2-oxopropyl phosphate + H2O (R03457, EC 4.2.1.19). Catalysed by imidazoleglycerol-phosphate dehydratase: Synpcc7942_0125.
7) 3-(Imidazol-4-yl)-2-oxopropyl phosphate <=> L-Histidinol phosphate. L-Histidinol phosphate + 2-Oxoglutarate <=> 3-(Imidazol-4-yl)-2-oxopropyl phosphate + L-Glutamate (R03243, EC 2.6.1.9). Catalysed by histidinol-phosphate aminotransferase: Synpcc7942_1030.
8) L-Histidinol phosphate => L-Histidinol. Reaction R03013. No gene is listed for this step.
9) L-Histidinol => L-Histidinal. L-Histidinol + NAD+ <=> L-Histidinal + NADH + H+ (R03012, EC 1.1.1.23). Catalysed by histidinol dehydrogenase: Synpcc7942_1519.
10) L-Histidinal => L-Histidine. L-Histidinal + H2O + NAD+ <=> L-Histidine + NADH + H+ (R01163, EC 1.1.1.23). Catalysed by histidinol dehydrogenase: Synpcc7942_1519.

[Further reactions]
  Imidazole-4-acetaldehyde => Imidazole-4-acetate. Imidazole-4-acetaldehyde + NAD+ + H2O <=> Imidazole-4-acetate + NADH + H+ (R04065, EC 1.2.1.3). Catalysed by aldehyde dehydrogenase (NAD+): Synpcc7942_0489.
  N-Methylhistamine => Methylimidazole acetaldehyde. N-Methylhistamine + H2O + Oxygen <=> Methylimidazole acetaldehyde + Ammonia + Hydrogen peroxide (R04674, EC 1.4.3.4). Catalysed by monoamine oxidase: Synpcc7942_0369.
